A KEGG organism pathway
Organism: Paragemmobacter aquarius (Prokaryotes > Bacteria > Alphaproteobacteria > Paragemmobacter)
Genes are placed on KEGG's reference pathway by orthology. The organism may not use every step.

## Reaction sequence 1 (genes listed for only part of it)
(1) Pyruvate => (R)-2-Methylmalate. Reaction R07399. No gene is listed for this step.
(2) (R)-2-Methylmalate <=> 2-Methylmaleate. (R)-2-Methylmalate <=> 2-Methylmaleate + H2O (R03896, EC 4.2.1.35). Catalysed by 3-isopropylmalate/(R)-2-methylmalate dehydratase large subunit: leuC (HYN69_01310); 3-isopropylmalate/(R)-2-methylmalate dehydratase small subunit: leuD (HYN69_01315).
(3) 2-Methylmaleate <=> D-erythro-3-Methylmalate. 2-Methylmaleate + H2O <=> D-erythro-3-Methylmalate (R03898, EC 4.2.1.35). Catalysed by 3-isopropylmalate/(R)-2-methylmalate dehydratase large subunit: leuC; 3-isopropylmalate/(R)-2-methylmalate dehydratase small subunit: leuD.
(4) D-erythro-3-Methylmalate <=> 2-Oxobutanoate. 2-Oxobutanoate + CO2 + NADH + H+ <=> D-erythro-3-Methylmalate + NAD+ (R00994, EC 1.1.1.85). Catalysed by 3-isopropylmalate dehydrogenase: leuB (HYN69_01350).

## Further reactions
  Pyruvate => Parapyruvate. Parapyruvate <=> 2 Pyruvate (R00008, EC 4.1.3.17). Catalysed by 4-hydroxy-4-methyl-2-oxoglutarate aldolase: HYN69_03510.
  Pyruvate => (S)-2-Acetolactate. (S)-2-Acetolactate + CO2 <=> 2 Pyruvate (R00226, EC 2.2.1.6). Catalysed by acetolactate synthase I/II/III large subunit: HYN69_13540, HYN69_09320, HYN69_13815; acetolactate synthase I/III small subunit: HYN69_09325.
  Propanoyl-CoA + Glyoxylate <=> L-erythro-3-Methylmalyl-CoA (R00934, EC 4.1.3.24). Catalysed by malyl-CoA/(S)-citramalyl-CoA lyase: HYN69_16155, HYN69_16130.
  L-erythro-3-Methylmalyl-CoA <=> 2-Methylfumaryl-CoA. L-erythro-3-Methylmalyl-CoA <=> 2-Methylfumaryl-CoA + H2O (R05076, EC 4.2.1.148). Catalysed by 2-methylfumaryl-CoA hydratase: HYN69_13100.
  Itaconate <=> Itaconyl-CoA. ATP + Itaconate + CoA <=> ADP + Orthophosphate + Itaconyl-CoA (R02404, EC 6.2.1.5). Catalysed by succinyl-CoA synthetase beta subunit: HYN69_13135.
  (3S)-Citramalyl-CoA <=> Pyruvate. (3S)-Citramalyl-CoA <=> Acetyl-CoA + Pyruvate (R00237, EC 4.1.3.25). Catalysed by malyl-CoA/(S)-citramalyl-CoA lyase: HYN69_16155, HYN69_16130.

The pathway described above: C5-Branched dibasic acid metabolism - Paragemmobacter aquarius
KEGG pathway geh00660
Class: Metabolism > Carbohydrate metabolism
